EMBL GEMs Lachnoclostridium phocaeense Marseille P3177: Purine and Pyrimidine Biosynthesis
Organism: Lachnoclostridium phocaeense Marseille P3177
22 reactions and 21 genes.
The model file names no subsystems; reactions are grouped by the subsystem or pathway that their identifiers have in BiGG, VMH, KEGG or MetaCyc, so a group may be only a fragment of its pathway.

reaction | equation | compartment | EC | gene rule | PMID
ADSS: Adenylosuccinate synthase | L-Aspartate + GTP + IMP -> N6-(1,2-Dicarboxyethyl)-AMP + GDP + 2 H+ + Phosphate | cytosol | 6.3.4.4 | WP_076777200.1 | -
ADSL1r: Adenylsuccinate lyase | N6-(1,2-Dicarboxyethyl)-AMP <-> AMP + Fumarate | cytosol | 4.3.2.2 | WP_076777226.1 | -
ADSL2r: Adenylosuccinate lyase | (S)-2-[5-Amino-1-(5-phospho-D-ribosyl)imidazole-4-carboxamido]succinate <-> 5-Amino-1-(5-Phospho-D-ribosyl)imidazole-4-carboxamide + Fumarate | cytosol | 4.3.2.2 | WP_076777226.1 | -
AICART: Phosphoribosylaminoimidazolecarboxamide formyltransferase | 10-Formyltetrahydrofolate + 5-Amino-1-(5-Phospho-D-ribosyl)imidazole-4-carboxamide <-> 5-Formamido-1-(5-phospho-D-ribosyl)imidazole-4-carboxamide + 5,6,7,8-Tetrahydrofolate | cytosol | 2.1.2.3 | WP_033125174.1 | -
IMPC: IMP cyclohydrolase | H2O + IMP <-> 5-Formamido-1-(5-phospho-D-ribosyl)imidazole-4-carboxamide | cytosol | 3.5.4.10 | WP_033125174.1 | -
GARFT: Phosphoribosylglycinamide formyltransferase | 10-Formyltetrahydrofolate + N1-(5-Phospho-D-ribosyl)glycinamide <-> N2-Formyl-N1-(5-phospho-D-ribosyl)glycinamide + H+ + 5,6,7,8-Tetrahydrofolate | cytosol | 2.1.2.2 | WP_033126864.1 | -
PRFGS: Phosphoribosylformylglycinamidine synthase | ATP + N2-Formyl-N1-(5-phospho-D-ribosyl)glycinamide + L-Glutamine + H2O -> ADP + 2-(Formamido)-N1-(5-phospho-D-ribosyl)acetamidine + L-Glutamate + H+ + Phosphate | cytosol | 6.3.5.3 | WP_076777183.1 | -
PRAIS: Phosphoribosylaminoimidazole synthase | ATP + 2-(Formamido)-N1-(5-phospho-D-ribosyl)acetamidine -> ADP + 5-amino-1-(5-phospho-D-ribosyl)imidazole + 2 H+ + Phosphate | cytosol | 6.3.3.1 | WP_076779023.1 | -
AIRC2: Phosphoribosylaminoimidazole carboxylase | 5-amino-1-(5-phospho-D-ribosyl)imidazole + ATP + Bicarbonate -> 5-phosphoribosyl-5-carboxyaminoimidazole + ADP + H+ + Phosphate | cytosol | 6.3.4.18 | WP_076778776.1 | -
AIRC3: Phosphoribosylaminoimidazole carboxylase (mutase rxn) | 5-amino-1-(5-phospho-D-ribosyl)imidazole-4-carboxylate <-> 5-phosphoribosyl-5-carboxyaminoimidazole | cytosol | 5.4.99.18 | WP_076778776.1 | -
ASPCT: Aspartate carbamoyltransferase | L-Aspartate + Carbamoyl phosphate -> N-Carbamoyl-L-aspartate + H+ + Phosphate | cytosol | 2.1.3.2 | WP_076777549.1 and WP_076777550.1 | -
DHORTS: Dihydroorotase | (S)-Dihydroorotate + H2O <-> N-Carbamoyl-L-aspartate + H+ | cytosol | 3.5.2.3 | WP_076779045.1 | -
CTPS2: CTP synthase (glutamine) | ATP + L-Glutamine + H2O + UTP -> ADP + CTP + L-Glutamate + 2 H+ + Phosphate | cytosol | 6.3.4.2 | WP_076776584.1 | -
DHORDi: Dihydoorotic acid dehydrogenase  irreversible | (S)-Dihydroorotate + O2 -> Hydrogen peroxide + Orotate | cytosol | 1.3.99.11 | WP_076779036.1 and WP_076779039.1 | -
ORPT: Orotate phosphoribosyltransferase | Orotidine 5'-phosphate + Diphosphate <-> Orotate + 5-Phospho-alpha-D-ribose 1-diphosphate | cytosol | 2.4.2.10 | WP_076779034.1 | -
GLUPRT: Glutamine phosphoribosyldiphosphate amidotransferase | L-Glutamine + H2O + 5-Phospho-alpha-D-ribose 1-diphosphate -> L-Glutamate + Diphosphate + 5-Phospho-beta-D-ribosylamine | cytosol | 2.4.2.14 | WP_076777225.1 | -
PRAGSr: Phosphoribosylglycinamide synthase | ATP + Glycine + 5-Phospho-beta-D-ribosylamine <-> ADP + N1-(5-Phospho-D-ribosyl)glycinamide + H+ + Phosphate | cytosol | 6.3.4.13 | WP_076779020.1 | -
IMPD: IMP dehydrogenase | H2O + IMP + NAD+ -> H+ + NADH + Xanthosine 5'-phosphate | cytosol | 1.1.1.205 | WP_076778060.1 | -
GMPS2: GMP synthase | ATP + L-Glutamine + H2O + Xanthosine 5'-phosphate -> AMP + L-Glutamate + GMP + 2 H+ + Diphosphate | cytosol | 6.3.5.2 | WP_076779387.1 | -
GK2: Guanylate kinase  GMPdATP | DATP + GMP <-> DADP + GDP | cytosol | 2.7.4.8 | WP_076780865.1 | -
OMPDC: Orotidine-5'-phosphate decarboxylase | H+ + Orotidine 5'-phosphate -> CO2 + UMP | cytosol | 4.1.1.23 | WP_076779042.1 | -
PRASCSi: Phosphoribosylaminoimidazolesuccinocarboxamide synthase | 5-amino-1-(5-phospho-D-ribosyl)imidazole-4-carboxylate + L-Aspartate + ATP -> (S)-2-[5-Amino-1-(5-phospho-D-ribosyl)imidazole-4-carboxamido]succinate + ADP + H+ + Phosphate | cytosol | 6.3.2.6 | WP_076779290.1 | -